A KEGG organism pathway
Organism: Campylobacter molothri (Prokaryotes > Bacteria > Campylobacterota > Campylobacter)
Projected from a reference pathway through KEGG orthologs, so not all of it need apply to this organism.
Only part of this genome's gene assignments is listed here.

Genes:
  ribA (CMOL_0501): GTP cyclohydrolase II [K01497; EC 3.5.4.25]
  aroG (CMOL_0466): 3-deoxy-7-phosphoheptulonate synthase [K01626; EC 2.5.1.54]
  livG (CMOL_0716): branched-chain amino acid transport system ATP-binding protein [K01995]
  livF (CMOL_0715): branched-chain amino acid transport system ATP-binding protein [K01996]
  livH (CMOL_0718): branched-chain amino acid transport system permease protein [K01997]
  livK (CMOL_0719): branched-chain amino acid transport system substrate-binding protein [K01999]
  livJ (CMOL_0720): branched-chain amino acid transport system substrate-binding protein [K01999]
  secA (CMOL_0576): preprotein translocase subunit SecA [K03070; EC 7.4.2.8]
  secE (CMOL_0254): preprotein translocase subunit SecE [K03073]
  secG (CMOL_1451): preprotein translocase subunit SecG [K03075]
  secY (CMOL_1497): preprotein translocase subunit SecY [K03076]
  ffh (CMOL_0459): signal recognition particle subunit SRP54 [K03106; EC 3.6.5.4]
  ftsY (CMOL_0347): fused signal recognition particle receptor [K03110]
  yajC (CMOL_0798): preprotein translocase subunit YajC [K03210]
  oxaA (CMOL_0561): YidC/Oxa1 family membrane protein insertase [K03217]
  ribD (CMOL_1234): diaminohydroxyphosphoribosylaminopyrimidine deaminase / 5-amino-6-(5-phosphoribosylamino)uracil reductase [K11752; EC 3.5.4.26, 1.1.1.193]
  cmeC (CMOL_0138): outer membrane protein, multidrug efflux system [K18139]

The pathway described above: Quorum sensing - Campylobacter molothri
KEGG pathway cmol02024
Class: Cellular Processes > Cellular community - prokaryotes
